Reactions without an EC number in the metabolic network rhea_CAEEL of Caenorhabditis elegans

- H(+) (translocated) <=> H(+) [generic compartment 1]
- L-lysyl-[histone] + S-adenosyl-L-methionine <=> N(6)-methyl-L-lysyl-[histone] + S-adenosyl-L-homocysteine [generic compartment 1]. Genes: lin-59 or set-23 or set-9
- 2 oxidized [2Fe-2S]-[ferredoxin] + 3,4-dihydroxy-5-(all-trans-hexaprenyl)benzoate + H2O <=> 2 reduced [2Fe-2S]-[ferredoxin] + 4-hydroxy-3-(all-trans-hexaprenyl)benzoate + O2 [generic compartment 1]. Genes: coq-6
- 1-octadecanoyl-2-acyl-sn-glycero-3-phospho-1D-myo-inositol + CoA <=> octadecanoyl-CoA + a 2-acyl-sn-glycero-3-phospho-D-myo-inositol [generic compartment 1]. Genes: bus-18
- CoA + an N-acyl-15-methylhexadecasphinganine <=> a fatty acyl-CoA + 15-methylhexadecasphinganine [generic compartment 1]. Genes: hyl-1 or hyl-2
- a 1,2-diacyl-sn-glycerol + an N-acyl-15-methylhexadecasphing-4-enine-1-phosphocholine <=> a 1,2-diacyl-sn-glycero-3-phosphocholine + an N-acyl-15-methylhexadecasphing-4-enine [generic compartment 1]. Genes: sms-1 or sms-2
- UDP + an N-acyl-1-beta-D-glucosyl-15-methylhexadecasphing-4-enine <=> UDP-alpha-D-glucose + an N-acyl-15-methylhexadecasphing-4-enine [generic compartment 1]. Genes: cgt-1 or cgt-2 or cgt-3
- phosphoethanolamine + (2E)-13-methyltetradecenal <=> 15-methylhexadecasphing-4-enine 1-phosphate [generic compartment 1]. Genes: spl-1
- CoA + an N-acylsphinganine <=> sphinganine + a fatty acyl-CoA [generic compartment 1]. Genes: hyl-1
- phosphocholine + an N-acyl-15-methylhexadecasphing-4-enine <=> an N-acyl-15-methylhexadecasphing-4-enine-1-phosphocholine + H2O [generic compartment 1]. Genes: asm-1 or asm-2
- 13-methyltetradecanal + phosphoethanolamine <=> 15-methylhexadecasphinganine 1-phosphate [generic compartment 1]. Genes: spl-1
- CoA + a 1,2-diacyl-sn-glycero-3-phospho-(1D-myo-inositol) <=> a 2-acyl-sn-glycero-3-phospho-D-myo-inositol + an acyl-CoA [generic compartment 1]. Genes: bus-18
- malonyl-CoA + H(+) + 11-methyldodecanoyl-CoA <=> CoA + CO2 + 3-oxoisopentadecanoyl-CoA [generic compartment 1]. Genes: elo-5
- malonyl-CoA + isopentadecanoyl-CoA + H(+) <=> CoA + CO2 + 3-oxoisoheptadecanoyl-CoA [generic compartment 1]. Genes: elo-5 or elo-6
- NADH + 5alpha-cholest-7-en-3-one + H(+) <=> NAD(+) + lathosterol [generic compartment 1]. Genes: dhs-16
- S-adenosyl-L-homocysteine + H(+) + 4alpha-methyl-5alpha-cholest-7-en-3-one <=> S-adenosyl-L-methionine + 5alpha-cholest-7-en-3-one [generic compartment 1]. Genes: strm-1
- ethanolamine + (5Z,8Z,11Z,14Z,17Z)-eicosapentaenoate <=> (5Z,8Z,11Z,14Z,17Z-eicosapentaenoyl) ethanolamine + H2O [generic compartment 1]. Genes: faah-1
- (9Z)-hexadecenoate + ethanolamine <=> N-(9Z-hexadecenoyl) ethanolamine + H2O [generic compartment 1]. Genes: faah-1
- (5Z,8Z,11Z,14Z,17Z)-eicosapentaenoyl-CoA + 1-octadecanoyl-sn-glycero-3-phospho-(1D-myo-inositol) <=> CoA + 1-octadecanoyl-2-(5Z,8Z,11Z,14Z,17Z-eicosapentaenoyl)-sn-glycero-3-phospho-(1D-myo-inositol) [generic compartment 1]. Genes: mboa-7
- 2 Fe(II)-[cytochrome b5] + (5Z,8Z,11Z,14Z)-eicosatetraenoyl-CoA + O2 <=> 2 Fe(III)-[cytochrome b5] + (5Z,8Z,11Z,14Z,17Z)-eicosapentaenoyl-CoA + 2 H2O [generic compartment 1]. Genes: fat-1
- 2 Fe(II)-[cytochrome b5] + (8Z,11Z,14Z)-eicosatrienoyl-CoA + O2 <=> 2 Fe(III)-[cytochrome b5] + (8Z,11Z,14Z,17Z)-eicosatetraenoyl-CoA + 2 H2O [generic compartment 1]. Genes: fat-1
- 2 Fe(II)-[cytochrome b5] + hexadecanoyl-CoA + O2 <=> 2 Fe(III)-[cytochrome b5] + (9Z)-hexadecenoyl-CoA + 2 H2O [generic compartment 1]. Genes: fat-5 or fat-6 or fat-7
- 2 Fe(II)-[cytochrome b5] + (11E)-octadecenoyl-CoA + O2 <=> 2 Fe(III)-[cytochrome b5] + (9Z,11E)-octadecadienoyl-CoA + 2 H2O [generic compartment 1]. Genes: fat-6 or fat-7
- 2 Fe(II)-[cytochrome b5] + tetradecanoyl-CoA + O2 <=> 2 Fe(III)-[cytochrome b5] + (9Z)-tetradecenoyl-CoA + 2 H2O [generic compartment 1]. Genes: fat-5
- 2 Fe(II)-[cytochrome b5] + heptadecanoyl-CoA + O2 <=> 2 Fe(III)-[cytochrome b5] + (9Z)-heptadecenoyl-CoA + 2 H2O [generic compartment 1]. Genes: fat-5 or fat-6 or fat-7
- 2 Fe(II)-[cytochrome b5] + pentadecanoyl-CoA + O2 <=> 2 Fe(III)-[cytochrome b5] + (9Z)-pentadecenoyl-CoA + 2 H2O [generic compartment 1]. Genes: fat-5
- (5Z,8Z,11Z,14Z,17Z)-eicosapentaenoyl-CoA + a 1-acyl-sn-glycero-3-phospho-(1D-myo-inositol) <=> CoA + a 1-acyl-2-(5Z,8Z,11Z,14Z,17Z-eicosapentaenoyl)-sn-glycero-3-phospho-(1D-myo-inositol) [generic compartment 1]. Genes: mboa-7
- (5Z,8Z,11Z,14Z)-eicosatetraenoyl-CoA + a 1-acyl-sn-glycero-3-phospho-(1D-myo-inositol) <=> CoA + a 1-acyl-2-(5Z,8Z,11Z,14Z-eicosatetraenoyl)-sn-glycero-3-phospho-(1D-myo-inositol) [generic compartment 1]. Genes: mboa-7
- 1,2,3-tri-(9Z-octadecenoyl)-glycerol + H2O <=> (9Z)-octadecenoate + di-(9Z)-octadecenoylglycerol [generic compartment 1]. Genes: lipl-4
- (9Z)-octadecenoate + (9Z-octadecenoyl)-sn-glycero-3-phosphocholine <=> 1,2-di-(9Z-octadecenoyl)-sn-glycero-3-phosphocholine + H2O [generic compartment 1]. Genes: ipla-1
- (2E)-nonenoyl-CoA + H2O2 <=> nonanoyl-CoA + O2 [generic compartment 1]. Genes: acox-1.1
- 3-oxo-(11Z)-octadecenoyl-CoA + CoA + CO2 <=> malonyl-CoA + (9Z)-hexadecenoyl-CoA + H(+) [generic compartment 1]. Genes: elo-1
- 2 Fe(II)-[cytochrome b5] + (7Z,10Z,13Z,16Z)-docosatetraenoyl-CoA + O2 <=> 2 Fe(III)-[cytochrome b5] + (7Z,10Z,13Z,16Z,19Z)-docosapentaenoyl-CoA + 2 H2O [generic compartment 1]. Genes: fat-1
- 2 Fe(II)-[cytochrome b5] + (9Z)-tetradecenoyl-CoA + O2 <=> 2 Fe(III)-[cytochrome b5] + (9Z,12Z)-tetradecadienoyl-CoA + 2 H2O [generic compartment 1]. Genes: fat-2
- 2 Fe(II)-[cytochrome b5] + (6Z,9Z,12Z)-octadecatrienoyl-CoA + O2 <=> 2 Fe(III)-[cytochrome b5] + (6Z,9Z,12Z,15Z)-octadecatetraenoyl-CoA + 2 H2O [generic compartment 1]. Genes: fat-1 or fat-2
- 2 Fe(II)-[cytochrome b5] + (9Z)-pentadecenoyl-CoA + O2 <=> 2 Fe(III)-[cytochrome b5] + (9Z,12Z)-pentadecadienoyl-CoA + 2 H2O [generic compartment 1]. Genes: fat-2
- 2 Fe(II)-[cytochrome b5] + (9Z)-heptadecenoyl-CoA + O2 <=> 2 Fe(III)-[cytochrome b5] + (9Z,12Z)-heptadecadienoyl-CoA + 2 H2O [generic compartment 1]. Genes: fat-2
- 1,2-dioctanoyl-sn-glycero-3-phospho-(1D-myo-inositol) + phosphate <=> 1,2-dioctanoyl-sn-glycero-3-phospho-(1-D-myo-inositol-3-phosphate) + H2O [generic compartment 1]. Genes: mtm-1 or mtm-3 or mtm-6
- 2 Fe(II)-[cytochrome b5] + N-octanoylsphinganine + O2 <=> 2 Fe(III)-[cytochrome b5] + N-octanoyl-4-hydroxysphinganine + H2O [generic compartment 1]. Genes: ttm-5
- 1,2-dioctanoyl-sn-glycero-3-phospho-(1D-myo-inositol-3,4,5-trisphosphate) + H2O <=> 1,2-dioctanoyl-sn-glycero-3-phospho-(1D-myo-inositol-4,5-bisphosphate) + phosphate [generic compartment 1]. Genes: daf-18
- 1,2-dihexadecanoyl-sn-glycero-3-phospho-(1D-myo-inositol-4,5-bisphosphate) + phosphate <=> 1,2-dihexadecanoyl-sn-glycero-3-phospho-(1D-myo-inositol-3,4,5-trisphosphate) + H2O [generic compartment 1]. Genes: daf-18
- hexadecanoate + 2-(9Z-octadecenoyl)-sn-glycero-3-phospho-L-serine + H(+) <=> 1-hexadecanoyl-2-(9Z-octadecenoyl)-sn-glycero-3-phospho-L-serine + H2O [generic compartment 1]. Genes: ipla-1
- 1,2-di-(9Z-octadecenoyl)-sn-glycero-3-phosphate + H(+) + N-(5Z,8Z,11Z,14Z-eicosatetraenoyl)-ethanolamine <=> N-(5Z,8Z,11Z,14Z-eicosatetraenoyl)-1,2-di-(9Z-octadecenoyl)-sn-glycero-3-phosphoethanolamine + H2O [generic compartment 1]. Genes: nape-1 or nape-2
- 1,2-dioctanoyl-sn-glycero-3-phospho-(1D-myo-inositol-5-phosphate) + phosphate <=> 1,2-dioctanoyl-sn-glycero-3-phospho-(1D-myo-inositol-3,5-bisphosphate) + H2O [generic compartment 1]. Genes: mtm-6
- 1,2-dihexadecanoyl-sn-glycero-3-phospho-(1D-myo-inositol-3,5-bisphosphate) + H2O <=> 1,2-dihexadecanoyl-sn-glycero-3-phospho-(1D-myo-inositol-5-phosphate) + phosphate [generic compartment 1]. Genes: mtm-3
- 1,2-dihexadecanoyl-sn-glycero-3-phospho-(1D-myo-inositol) + phosphate <=> 1,2-dihexadecanoyl-sn-glycero-3-phospho-(1D-myo-inositol-3-phosphate) + H2O [generic compartment 1]. Genes: mtm-3
- triphosphate + a 2'-deoxyribonucleoside <=> a 2'-deoxyribonucleoside 5'-triphosphate + H2O [generic compartment 1]. Genes: sahd-1
- a uridine in RNA <=> a pseudouridine in RNA [generic compartment 1]. Genes: dkc-1
- adenosine 3',5'-bisphosphate + an acyl-4'-phosphopantetheine <=> an acyl-CoA + H2O [generic compartment 1]. Genes: fitm-2
- L-glutaminyl-[histone H2A] + S-adenosyl-L-methionine <=> N(5)-methyl-L-glutaminyl-[histone H2A] + S-adenosyl-L-homocysteine [generic compartment 1]. Genes: fib-1
- (9Z)-octadecenoate + glycine <=> N-(9Z-octadecenoyl)glycine + H2O [generic compartment 1]. Genes: faah-1
- N-hexadecanoylethanolamine + H(+) + 1,2-dihexadecanoyl-sn-glycero-3-phosphate <=> 1,2-dihexadecanoyl-sn-glycero-3-phospho-(N-hexadecanoyl)-ethanolamine + H2O [generic compartment 1]. Genes: nape-1 or nape-2
- a cytidine in 18S rRNA + acetyl-CoA + ATP + H2O <=> an N(4)-acetylcytidine in 18S rRNA + ADP + CoA + phosphate [generic compartment 1]. Genes: nath-10
- a cytidine in tRNA + acetyl-CoA + ATP + H2O <=> an N(4)-acetylcytidine in tRNA + ADP + CoA + phosphate [generic compartment 1]. Genes: nath-10
- a 2'-O-methyluridine in rRNA + S-adenosyl-L-homocysteine <=> a uridine in rRNA + S-adenosyl-L-methionine [generic compartment 1]. Genes: F45G2.9
- N(6),N(6),N(6)-trimethyl-L-lysyl-[protein] + 3 S-adenosyl-L-homocysteine <=> L-lysyl-[protein] + 3 S-adenosyl-L-methionine [generic compartment 1]. Genes: Y39A1A.21
- 4-O-(ADP-D-ribosyl)-L-aspartyl-[protein] + nicotinamide <=> L-aspartyl-[protein] + NAD(+) [generic compartment 1]. Genes: parp-1 or parp-2 or tank-1
- a uridine in tRNA <=> a pseudouridine in tRNA [generic compartment 1]. Genes: tag-124 or B0024.11
- (2R)-2-hydroxyoctadecanoyl-CoA <=> heptadecanal + formyl-CoA [generic compartment 1]. Genes: T26C12.1
- (2R)-hydroxyhexadecanoyl-CoA <=> pentadecanal + formyl-CoA [generic compartment 1]. Genes: T26C12.1
- L-threonyl-[protein] + AMP <=> 3-O-(5'-adenylyl)-L-threonyl-[protein] + H2O [generic compartment 1]. Genes: fic-1
- L-glutamyl-[protein] + NAD(+) <=> 5-O-(ADP-D-ribosyl)-L-glutamyl-[protein] + nicotinamide [generic compartment 1]. Genes: parp-1 or parp-2 or tank-1
- adenosine in rRNA + S-adenosyl-L-methionine <=> N(6)-methyladenosine in rRNA + S-adenosyl-L-homocysteine [generic compartment 1]. Genes: metl-5
- (L-glutamyl)(n)-gamma-L-glutamyl-L-glutamyl-[protein] + L-glutamate <=> (L-glutamyl)(n+1)-gamma-L-glutamyl-L-glutamyl-[protein] + H2O [generic compartment 1]. Genes: ccpp-6
- L-glutamyl-[protein] + ATP + L-glutamate <=> gamma-L-glutamyl-L-glutamyl-[protein] + ADP + phosphate [generic compartment 1]. Genes: ttll-11 or ttll-4 or ttll-5
- N(6),N(6)-dimethyl-L-lysyl(4)-[histone H3] + S-adenosyl-L-homocysteine <=> N(6)-methyl-L-lysyl(4)-[histone H3] + S-adenosyl-L-methionine [generic compartment 1]. Genes: set-17 or set-2
- N(6),N(6),N(6)-trimethyl-L-lysyl(4)-[histone H3] + S-adenosyl-L-homocysteine <=> N(6),N(6)-dimethyl-L-lysyl(4)-[histone H3] + S-adenosyl-L-methionine [generic compartment 1]. Genes: set-2
- N(6),N(6)-dimethyl-L-lysyl(9)-[histone H3] + S-adenosyl-L-homocysteine <=> N(6)-methyl-L-lysyl(9)-[histone H3] + S-adenosyl-L-methionine [generic compartment 1]. Genes: met-2 or set-25 or set-6
- a 5'-end NAD(+)-phospho-ribonucleoside in mRNA + H2O <=> a 5'-end phospho-adenosine-phospho-ribonucleoside in mRNA + beta-nicotinamide D-ribonucleotide [generic compartment 1]. Genes: ndx-9
- a 5'-end phospho-ribonucleoside in mRNA + NAD(+) <=> a 5'-end NAD(+)-phospho-ribonucleoside in mRNA + H2O [generic compartment 1]. Genes: dom-3
- a cytidine in tRNA + S-adenosyl-L-methionine <=> a 5-methylcytidine in tRNA + S-adenosyl-L-homocysteine [generic compartment 1]. Genes: nsun-4
- a cytidine in rRNA + S-adenosyl-L-methionine <=> a 5-methylcytidine in rRNA + S-adenosyl-L-homocysteine [generic compartment 1]. Genes: nsun-4
- N(6),N(6)-dimethyl-L-lysyl(20)-[histone H4] + S-adenosyl-L-methionine <=> N(6),N(6),N(6)-trimethyl-L-lysyl(20)-[histone H4] + S-adenosyl-L-homocysteine [generic compartment 1]. Genes: set-4
- ethanolamine + docosanoate <=> N-docosanoyl-ethanolamine + H2O [generic compartment 1]. Genes: faah-1
- (15Z)-tetracosenoate + ethanolamine <=> N-(15Z-tetracosenoyl)-ethanolamine + H2O [generic compartment 1]. Genes: faah-1
- (5Z,8Z,11Z,14Z)-eicosatetraenoate + glycine <=> N-(5Z,8Z,11Z,14Z)-eicosatetraenoyl-glycine + H2O [generic compartment 1]. Genes: faah-1
- (5Z,8Z,11Z,14Z)-eicosatetraenoate + L-serine <=> N-(5Z,8Z,11Z,14Z-eicosatetraenoyl)-L-serine + H2O [generic compartment 1]. Genes: faah-1
- acetyl-CoA + S-(2-aminoethyl)-L-cysteine <=> S-(2-acetamidoethyl)-L-cysteine + CoA + H(+) [generic compartment 1]. Genes: D2023.4
- acetyl-CoA + O-(2-aminoethyl)-L-serine <=> O-(2-acetamidoethyl)-L-serine + CoA + H(+) [generic compartment 1]. Genes: D2023.4
- acetyl-CoA + S-(2-aminoethyl)-homocysteine <=> S-(2-acetamidoethyl)-homocysteine + CoA + H(+) [generic compartment 1]. Genes: D2023.4
- hypobromite + H2O <=> H2O2 + bromide [generic compartment 1]. Genes: pxn-1 or pxn-2
- L-lysyl-[collagen] + L-methionyl-[collagen] + H2O2 <=> [collagen]-L-lysyl-N-S-L-methionyl-[collagen] + 2 H2O [generic compartment 1]. Genes: pxn-1 or pxn-2
- L-lysyl-[collagen] + L-methionyl-[collagen] + hypobromite <=> [collagen]-L-lysyl-N-S-L-methionyl-[collagen] + bromide + H2O [generic compartment 1]. Genes: pxn-1 or pxn-2
- 2 Fe(II)-[cytochrome b5] + O2 + (9Z,12Z)-octadecadienoyl-CoA <=> 2 Fe(III)-[cytochrome b5] + (9Z,12Z,15Z)-octadecatrienoyl-CoA + 2 H2O [generic compartment 1]. Genes: fat-1 or fat-2
- (2E)-pentenoyl-CoA + H2O2 <=> pentanoyl-CoA + O2 [generic compartment 1]. Genes: acox-1.1
- heptanoyl-CoA + O2 <=> H2O2 + (2E)-heptenoyl-CoA [generic compartment 1]. Genes: acox-1.1
- (8R)-8-hydroxynonanoyl-CoA + O2 <=> (2E,8R)-8-hydroxynonenoyl-CoA + H2O2 [generic compartment 1]. Genes: acox-1.1
- asc-omegaDeltaC5-CoA + H2O2 <=> O2 + asc-omegaC5-CoA [generic compartment 1]. Genes: acox-1.1 or acox-1.2
- H2O2 + asc-DeltaC7-CoA <=> O2 + asc-C7-CoA [generic compartment 1]. Genes: acox-1.1 or acox-1.3
- H2O2 + asc-omegaDeltaC7-CoA <=> O2 + asc-omegaC7-CoA [generic compartment 1]. Genes: acox-1.1
- H2O2 + asc-DeltaC9-CoA <=> O2 + asc-C9-CoA [generic compartment 1]. Genes: acox-1.1 or acox-1.4
- H2O2 + asc-DeltaC13-CoA <=> O2 + asc-C13-CoA [generic compartment 1]. Genes: acox-1.1 or acox-3
- IC-asc-C7-CoA + O2 <=> IC-asc-DeltaC7-CoA + H2O2 [generic compartment 1]. Genes: acox-1.1 or acox-3
- IC-asc-C9-CoA + O2 <=> IC-asc-DeltaC9-CoA + H2O2 [generic compartment 1]. Genes: acox-1.1 or acox-3
- IC-asc-C9-CoA + diphosphate + AMP <=> CoA + ATP + IC-asc-C9 [generic compartment 1]. Genes: acs-7
- IC-asc-C7-CoA + diphosphate + AMP <=> CoA + ATP + IC-asc-C7 [generic compartment 1]. Genes: acs-7
- adenosine 3',5'-bisphosphate + 4-isopropylphenyl sulfate + H(+) <=> 3'-phosphoadenylyl sulfate + 4-isopropylphenol [generic compartment 1]. Genes: ssu-1
- adenosine 3',5'-bisphosphate + bisphenyl A sulfate + H(+) <=> 3'-phosphoadenylyl sulfate + bisphenol A [generic compartment 1]. Genes: ssu-1
- S-adenosyl-L-homocysteine + a 5-methylcytidine in 26S rRNA <=> a cytidine in 26S rRNA + S-adenosyl-L-methionine [generic compartment 1]. Genes: nsun-1 or nsun-5
- 3 reduced [NADPH--hemoprotein reductase] + 5alpha-cholest-7-en-3-one + 3 O2 <=> 3 oxidized [NADPH--hemoprotein reductase] + (25S)-Delta7-dafachronate + 4 H2O [generic compartment 1]. Genes: daf-9
- 3 reduced [NADPH--hemoprotein reductase] + 3 O2 + cholest-4-en-3-one <=> 3 oxidized [NADPH--hemoprotein reductase] + (25S)-3-oxocholest-4-en-26-oate + 4 H2O [generic compartment 1]. Genes: daf-9
- hexadecanoate + H(+) + 2-hexadecanoyl-sn-glycero-3-phospho-(1D-myo-inositol) <=> 1,2-dihexadecanoyl-sn-glycero-3-phospho-(1D-myo-inositol) + H2O [generic compartment 1]. Genes: ipla-1
- 2-oxoglutarate + 3-hydroxy-L-phenylalanine <=> 3-(3-hydroxyphenyl)pyruvate + L-glutamate [generic compartment 1]. Genes: tatn-1
- a 5'-end phospho-ribonucleoside in mRNA + a (N(7)-methyl 5'-triphosphoguanosine)-nucleoside <=> a 5'-end (N(7)-methyl 5'-triphosphoguanosine)-ribonucleoside-ribonucleotide in mRNA + H2O [generic compartment 1]. Genes: dom-3
- a 1,2-diacyl-sn-glycero-3-phosphoethanolamine + [protein]-C-terminal L-amino acid-glycine <=> [protein]-C-terminal L-amino acid-glycyl-phosphatidylethanolamide + H2O [generic compartment 1]. Genes: atg-4.1 or atg-4.2
- a 5'-end phospho-ribonucleoside in mRNA + N(2),N(2),N(7)-trimethyl-GDP <=> a 5'-end (N(2),N(2),N(7)-trimethyl 5'-triphosphoguanosine)-ribonucleoside in mRNA + H2O [generic compartment 1]. Genes: dcap-2
- a 3'-end 2',3'-cyclophospho-ribonucleotide-RNA + a 5'-end dephospho-ribonucleoside-RNA <=> a ribonucleotidyl-ribonucleotide-RNA [generic compartment 1]. Genes: endu-1
- NADP(+) + (omega-1)-methyl-(3R)-hydroxy-fatty acyl-CoA <=> NADPH + (omega-1)-methyl-3-oxo-fatty acyl-CoA [generic compartment 1]. Genes: let-767
- NADP(+) + a 17beta-hydroxy steroid <=> NADPH + a 17-oxo steroid [generic compartment 1]. Genes: let-767
- L-tyrosyl-[protein] + hypobromite <=> 3-bromo-L-tyrosyl-[protein] + H2O [generic compartment 1]. Genes: pxn-1 or pxn-2
- L-tyrosyl-[protein] + H2O2 + bromide <=> 3-bromo-L-tyrosyl-[protein] + 2 H2O [generic compartment 1]. Genes: pxn-1 or pxn-2
- rheaG:10483 + 2-oxoadipate <=> CO2 + rheaG:17726 [generic compartment 1]. Genes: ogdh-2
- [3Fe-4S](1+)-[protein] + Fe(2+)-[Dph3] <=> [3Fe-4S](0)-[protein] + Fe(3+)-[Dph3] [generic compartment 1]. Genes: dph-3
- NADH + 2 [3Fe-4S](0)-[protein] + 2 Fe(2+)-[Dph3] <=> NAD(+) + 2 unnamed compound MNXM1532155 (id of the beta release) + 2 unnamed compound MNXM1532156 (id of the beta release) [generic compartment 1]. Genes: dph-3
- a 5'-end phospho-ribonucleoside in mRNA + diphosphate <=> a 5'-end triphospho-ribonucleoside in mRNA + H2O [generic compartment 1]. Genes: dom-3
- [protein]-peptidylproline (omega=0) <=> [protein]-peptidylproline (omega=180) [generic compartment 1]. Genes: cyn-10 or cyn-11 or cyn-1 or cyn-2 or cyn-3 or cyn-5 or cyn-6 or cyn-7 or cyn-8 or cyn-9 or cyn-4 or sig-7
